MapMan bin: RNA processing > RNA modification > tRNA methylation > TRM11-TRM112 tRNA guanosine-methyltransferase complex
Species: Schrenkiella parvula
Database: MapMan bin assignment (PLAZA 5.0)
Identifier: 16.5.7.5
Parent bin: RNA processing > RNA modification > tRNA methylation
Child terms with annotated genes: RNA processing > RNA modification > tRNA methylation > TRM11-TRM112 tRNA guanosine-methyltransferase complex > component TRM11 (1); RNA processing > RNA modification > tRNA methylation > TRM11-TRM112 tRNA guanosine-methyltransferase complex > component TRM112 (2)

RNA processing > RNA modification > tRNA methylation > TRM11-TRM112 tRNA guanosine-methyltransferase complex > component TRM11 (1):
Sp2g15560

RNA processing > RNA modification > tRNA methylation > TRM11-TRM112 tRNA guanosine-methyltransferase complex > component TRM112 (2):
- Sp1g19780
- Sp5g33330
